Peptidoglycan biosynthesis in Insolitispirillum peregrinum

Class: Cell wall biogenesis. Proteins placed by automatic annotation (unreviewed entries).

Member: D-alanine--D-alanine ligase (EC 6.3.2.4). Genes: ddl (SAMN05421779_103461, A0A1N7LP51)
  2 D-alanine + ATP = D-alanyl-D-alanine + ADP + phosphate + H(+) [RHEA:11224]
Member: UDP-N-acetylmuramate dehydrogenase (EC 1.3.1.98). Genes: murB (SAMN05421779_103462, A0A1N7LP30)
  UDP-N-acetyl-alpha-D-muramate + NADP(+) = UDP-N-acetyl-3-O-(1-carboxyvinyl)-alpha-D-glucosamine + NADPH + H(+) [RHEA:12248]
Member: glutamate racemase (EC 5.1.1.3). Genes: murI (SAMN05421779_104381, A0A1N7MVZ9)
  L-glutamate = D-glutamate [RHEA:12813]
Member: UDP-N-acetylmuramoyl-L-alanine--D-glutamate ligase (EC 6.3.2.9). Genes: murD (SAMN05421779_103466, A0A1N7LP83)
  UDP-N-acetyl-alpha-D-muramoyl-L-alanine + D-glutamate + ATP = UDP-N-acetyl-alpha-D-muramoyl-L-alanyl-D-glutamate + ADP + phosphate + H(+) [RHEA:16429]
Member: UDP-N-acetylglucosamine 1-carboxyvinyltransferase (EC 2.5.1.7). Genes: murA (SAMN05421779_106126, A0A1N7P7M3)
  phosphoenolpyruvate + UDP-N-acetyl-alpha-D-glucosamine = UDP-N-acetyl-3-O-(1-carboxyvinyl)-alpha-D-glucosamine + phosphate [RHEA:18681]
Member: UDP-N-acetylmuramate--L-alanine ligase (EC 6.3.2.8). Genes: murC (SAMN05421779_103463, A0A1N7LP53)
  UDP-N-acetyl-alpha-D-muramate + L-alanine + ATP = UDP-N-acetyl-alpha-D-muramoyl-L-alanine + ADP + phosphate + H(+) [RHEA:23372]
Member: UDP-N-acetylmuramoyl-L-alanyl-D-glutamate--2,6-diaminopimelate ligase (EC 6.3.2.13); UDP-N-acetylmuramoyl-tripeptide--D-alanyl-D-alanine ligase (EC 6.3.2.10). Genes: murF (SAMN05421779_103468, A0A1N7LPB5)
  UDP-N-acetyl-alpha-D-muramoyl-L-alanyl-D-glutamate + meso-2,6-diaminopimelate + ATP = UDP-N-acetyl-alpha-D-muramoyl-L-alanyl-gamma-D-glutamyl-meso-2,6-diaminopimelate + ADP + phosphate + H(+) [RHEA:23676]
  D-alanyl-D-alanine + UDP-N-acetyl-alpha-D-muramoyl-L-alanyl-gamma-D-glutamyl-meso-2,6-diaminopimelate + ATP = UDP-N-acetyl-alpha-D-muramoyl-L-alanyl-gamma-D-glutamyl-meso-2,6-diaminopimeloyl-D-alanyl-D-alanine + ADP + phosphate + H(+) [RHEA:28374]
Member: peptidoglycan glycosyltransferase (EC 2.4.99.28). Genes: SAMN05421779_101165 (A0A1N7IIP0), mtgA (SAMN05421779_102477, A0A1N7JUS9), SAMN05421779_103425 (A0A1N7LMF2), mrdB (SAMN05421779_10747, A0A1N7PL43), SAMN05421779_11226 (A0A1N7Q942)
  [GlcNAc-(1->4)-Mur2Ac(oyl-L-Ala-gamma-D-Glu-L-Lys-D-Ala-D-Ala)](n)-di-trans,octa-cis-undecaprenyl diphosphate + beta-D-GlcNAc-(1->4)-Mur2Ac(oyl-L-Ala-gamma-D-Glu-L-Lys-D-Ala-D-Ala)-di-trans,octa-cis-undecaprenyl diphosphate = [GlcNAc-(1->4)-Mur2Ac(oyl-L-Ala-gamma-D-Glu-L-Lys-D-Ala-D-Ala)](n+1)-di-trans,octa-cis-undecaprenyl diphosphate + di-trans,octa-cis-undecaprenyl diphosphate + H(+) [RHEA:23708]
Member: phospho-N-acetylmuramoyl-pentapeptide-transferase (EC 2.7.8.13). Genes: mraY (SAMN05421779_103467, A0A1N7LPH4)
  UDP-N-acetyl-alpha-D-muramoyl-L-alanyl-gamma-D-glutamyl-meso-2,6-diaminopimeloyl-D-alanyl-D-alanine + di-trans,octa-cis-undecaprenyl phosphate = di-trans,octa-cis-undecaprenyl diphospho-N-acetyl-alpha-D-muramoyl-L-alanyl-D-glutamyl-meso-2,6-diaminopimeloyl-D-alanyl-D-alanine + UMP [RHEA:28386]
Member: undecaprenyldiphospho-muramoylpentapeptide beta-N-acetylglucosaminyltransferase (EC 2.4.1.227). Genes: murG (SAMN05421779_103464, A0A1N7LP43)
  di-trans,octa-cis-undecaprenyl diphospho-N-acetyl-alpha-D-muramoyl-L-alanyl-D-glutamyl-meso-2,6-diaminopimeloyl-D-alanyl-D-alanine + UDP-N-acetyl-alpha-D-glucosamine = di-trans,octa-cis-undecaprenyl diphospho-[N-acetyl-alpha-D-glucosaminyl-(1->4)]-N-acetyl-alpha-D-muramoyl-L-alanyl-D-glutamyl-meso-2,6-diaminopimeloyl-D-alanyl-D-alanine + UDP + H(+) [RHEA:31227]
Other members. Genes: SAMN05421779_101696 (A0A1N7IWQ5), SAMN05421779_102405 (A0A1N7JNV5), murJ (SAMN05421779_104323, A0A1N7MTA8), SAMN05421779_105174 (A0A1N7NJX8), SAMN05421779_10632 (A0A1N7P3K8), SAMN05421779_11161 (A0A1N7Q877)
